Organism: Thioalkalivibrio nitratireducens DSM 14787, genome GCF_000321415.2 (Gammaproteobacteria); 8 of 12 orthologous groups of one pathway present.

- MenF, Isochorismate synthase (COG1169; EC 5.4.4.2): TVNIR_RS07815 (WP_237251772.1, 442 aa)
- MenD, 2-succinyl-5-enolpyruvyl-6-hydroxy-3-cyclohexene-1-carboxylate synthase (COG1165; EC 2.2.1.9): TVNIR_RS07820 (WP_015258453.1, 606 aa)
- MenH, 2-succinyl-6-hydroxy-2,4-cyclohexadiene-1-carboxylate synthase (COG0596; EC 4.2.99.20): TVNIR_RS00905 (WP_015257059.1, 250 aa), TVNIR_RS04325 (WP_169794286.1, 197 aa), TVNIR_RS05245 (WP_052316615.1, 303 aa), TVNIR_RS06180 (WP_237251761.1, 286 aa), TVNIR_RS07825 (WP_015258454.1, 262 aa), TVNIR_RS07950 (WP_043739517.1, 261 aa), TVNIR_RS17990 (WP_015260513.1, 316 aa)
- MenC, O-succinylbenzoate synthase (COG1441; EC 4.2.1.113): TVNIR_RS07835 (WP_015258456.1, 410 aa)
- MenE/FadK, O-succinylbenzoic acid-CoA ligase (COG0318; EC 6.2.1.26): TVNIR_RS07840 (WP_015258457.1, 453 aa)
- MenB, 1,4-dihydroxy-2-naphthoyl-CoA synthase (COG0447; EC 4.1.3.36): TVNIR_RS07830 (WP_015258455.1, 285 aa)
- FadM, 1,4-dihydroxy-2-naphthoyl-CoA hydrolase (COG0824; EC 3.1.2.28): TVNIR_RS15950 (WP_015260108.1, 150 aa)
- MenA, 1,4-dihydroxy-2-naphthoate polyprenyltransferase (COG1575; EC 2.5.1.74): TVNIR_RS09690 (WP_015258846.1, 288 aa), TVNIR_RS14440 (WP_015259803.1, 506 aa)
Not found in this genome: MqnA (COG1427), Add (COG1816), MtnN (COG0775), MqnD (COG2107)

Pathway or system: Menaquinone biosynthesis.
